Molybdopterin biosynthesis in Thermoflavimicrobium daqui

Class: Cofactor biosynthesis. Proteins placed by automatic annotation (unreviewed entries).

Member: molybdopterin molybdotransferase (EC 2.10.1.1). Genes: DL897_03555 (A0A364K845)
  adenylyl-molybdopterin + molybdate = Mo-molybdopterin + AMP + H(+) [RHEA:35047]
Member: GTP 3',8-cyclase (EC 4.1.99.22). Genes: moaA (DL897_03535, A0A364K733)
  GTP + AH2 + S-adenosyl-L-methionine = (8S)-3',8-cyclo-7,8-dihydroguanosine 5'-triphosphate + 5'-deoxyadenosine + L-methionine + A + H(+) [RHEA:49576]
Member: cyclic pyranopterin monophosphate synthase (EC 4.6.1.17). Genes: moaC (DL897_03565, A0A364K724)
  (8S)-3',8-cyclo-7,8-dihydroguanosine 5'-triphosphate = cyclic pyranopterin phosphate + diphosphate [RHEA:49580]
Other members. Genes: moaD (DL897_03540, A0A364K704)
